Ergothioneine biosynthesis in Mycolicibacterium elephantis DSM 44368

Class: Amino-acid biosynthesis. Proteins placed by automatic annotation (unreviewed entries).

Member: glutamate--cysteine ligase (EC 6.3.2.2). Genes: egtA (MELE44368_25280, A0A439DPX6)
  L-cysteine + L-glutamate + ATP = gamma-L-glutamyl-L-cysteine + ADP + phosphate + H(+) [RHEA:13285]
Member: L-histidine N(alpha)-methyltransferase (EC 2.1.1.44). Genes: egtD (MELE44368_25265, A0A439DPW7)
  L-histidine + 3 S-adenosyl-L-methionine = hercynine + 3 S-adenosyl-L-homocysteine + 3 H(+) [RHEA:38471]
Member: gamma-glutamyl hercynylcysteine S-oxide synthase (EC 1.14.99.50). Genes: egtB (MELE44368_25275, A0A439DPV4)
  gamma-L-glutamyl-L-cysteine + hercynine + O2 = gamma-L-glutamyl-hercynylcysteine S-oxide + H2O [RHEA:42672]
Member: gamma-glutamyl hercynylcysteine S-oxide hydrolase (EC 3.5.1.118). Genes: egtC (MELE44368_25270, A0A439DPV1)
  gamma-L-glutamyl-hercynylcysteine S-oxide + H2O = S-(hercyn-2-yl)-L-cysteine S-oxide + L-glutamate [RHEA:42684]
Member: hercynylcysteine S-oxide lyase (EC 4.4.1.36). Genes: egtE (MELE44368_25260, A0A439DPZ8)
  S-(hercyn-2-yl)-L-cysteine S-oxide + AH2 + H(+) = ergothioneine + pyruvate + A + NH4(+) [RHEA:42688]
